MapMan bin: Protein homeostasis > ubiquitin-proteasome system > membrane-associated protein degradation
Species: Oryza sativa Japonica Group
Database: MapMan bin assignment (MapMan store resource 541)
Identifier: 19.2.4
Parent bin: Protein homeostasis > ubiquitin-proteasome system
Child terms with annotated genes: Protein homeostasis > ubiquitin-proteasome system > membrane-associated protein degradation > CDC48-NPL4-UFD1 chaperone complex (11); Protein homeostasis > ubiquitin-proteasome system > membrane-associated protein degradation > ER-associated protein degradation (ERAD) (23); Protein homeostasis > ubiquitin-proteasome system > membrane-associated protein degradation > chloroplast-associated protein degradation (CHLORAD) (2); Protein homeostasis > ubiquitin-proteasome system > membrane-associated protein degradation > lipid droplet-associated protein degradation (LDAD) (1); Protein homeostasis > ubiquitin-proteasome system > membrane-associated protein degradation > inner nuclear membrane-associated protein degradation (INMAD) (2)

Protein homeostasis > ubiquitin-proteasome system > membrane-associated protein degradation > CDC48-NPL4-UFD1 chaperone complex (11):
- LOC107275260 (tetraketide alpha-pyrone reductase 1)
- LOC107276927 (uncharacterized LOC107276927)
- LOC4325451 (NPL4-like protein)
- LOC4328514 (ubiquitin fusion degradation protein 1 homolog)
- LOC4331645 (cell division cycle protein 48 homolog)
- LOC4336296 (cell division control protein 48 homolog B)
- LOC4336742 (uncharacterized LOC4336742)
- LOC4339880 (cell division control protein 48 homolog C)
- LOC4345563 (cell division cycle protein 48 homolog)
- LOC4348731 (cell division control protein 48 homolog E)
- LOC_Os05g31220

Protein homeostasis > ubiquitin-proteasome system > membrane-associated protein degradation > ER-associated protein degradation (ERAD) (23):
- LOC4336920 (uncharacterized LOC4336920)
- LOC4342300 (uncharacterized LOC4342300)
- LOC4327386 (ubiquitin-conjugating enzyme E2 7)
- LOC4334096 (uncharacterized LOC4334096)
- LOC4339013 (ubiquitin-conjugating enzyme E2 7)
- LOC4340826 (ERAD-associated E3 ubiquitin-protein ligase HRD1-like)
- LOC4349264 (ubiquitin domain-containing protein DSK2a)
- LOC4334809 (derlin-2-like)
- LOC4346169 (OVARIAN TUMOR DOMAIN-containing deubiquitinating enzyme 1)
- LOC4336208 (plant UBX domain-containing protein 1)
- LOC4343301 (peptide-N(4)-(N-acetyl-beta-glucosaminyl)asparagine amidase-like)
- LOC4347014 (probable ubiquitin receptor RAD23)
- LOC4345632 (probable ubiquitin receptor RAD23)
- LOC9268424 (protein OS-9 homolog)
- LOC4340699 (ubiquitin receptor RAD23d)
- LOC4331510 (ubiquitin domain-containing protein DSK2a)
- LOC4338013 (derlin-1-like)
- LOC4328500 (ubiquitin receptor RAD23b)
- LOC4333165 (probable ubiquitin conjugation factor E4)
- LOC4332310 (ERAD-associated E3 ubiquitin-protein ligase component HRD3-like)
- LOC_Os08g21630
- LOC4328632 (protein DNA-DAMAGE INDUCIBLE 1)
- LOC4337186 (uncharacterized LOC4337186)

Protein homeostasis > ubiquitin-proteasome system > membrane-associated protein degradation > chloroplast-associated protein degradation (CHLORAD) (2):
- LOC4344112 (E3 ubiquitin-protein ligase SP1)
- LOC4339278 (outer envelope protein 39, chloroplastic)

Protein homeostasis > ubiquitin-proteasome system > membrane-associated protein degradation > lipid droplet-associated protein degradation (LDAD) (1):
LOC4349139

Protein homeostasis > ubiquitin-proteasome system > membrane-associated protein degradation > inner nuclear membrane-associated protein degradation (INMAD) (2):
LOC4336083, LOC4341597
